Pathway: Nucleocytoplasmic transport - Oratosquilla oratoria (Japanese mantis shrimp)
KEGG pathway oot03013
Organism: Oratosquilla oratoria (Japanese mantis shrimp) (Eukaryotes > Animals > other Arthropods > Crustaceans)
The steps and any description are KEGG's general ones. This genome's genes are matched to them by orthology.
Only part of this genome's gene assignments is listed here.
Class: Genetic Information Processing > Translation

[Genes]
- 143019701: elongation factor 1-alpha-like [K03231]
- 143019704: elongation factor 1-alpha-like [K03231]
- Nmd3 (143034420): (RefSeq) 60S ribosomal export protein NMD3 [K07562]
- Ran (143026439): (RefSeq) RAN, member RAS oncogene family [K07936]
- 143039444: GTP-binding nuclear protein Ran-like isoform X1 [K07936]
- lwr (143032380): ubiquitin-conjugating enzyme E2 I [K10577]
- Sumo (143021212): small ubiquitin-related modifier [K12160]
- 143021895: small ubiquitin-related modifier [K12160]
- Hel25E (143033862): ATP-dependent RNA helicase UAP56/SUB2 [K12812; EC 5.6.2.7]
- tsu (143020595): RNA-binding protein 8A [K12876]
- mago (143033467): protein mago nashi [K12877]
- Hpr1 (143023511): THO complex subunit 1 [K12878]
- tho2 (143025393): THO complex subunit 2 [K12879]
- tex (143024650): THO complex subunit 3 [K12880]
- 143031911: THO complex subunit 4 [K12881]
- 143024797: eukaryotic initiation factor 4A-III [K13025; EC 5.6.2.7]
- thoc5 (143036964): THO complex subunit 5 [K13174]
- thoc6 (143019636): THO complex subunit 6 [K13175]
- thoc7 (143017723): THO complex subunit 7 [K13176]
- Sec13 (143037982): protein transport protein SEC13 [K14004]
- 143024630: nuclear RNA export factor 1-like [K14284]
- 143026085: nuclear RNA export factor 1-like [K14284]
- 143030076: nuclear RNA export factor 1-like [K14284]
- 143032862: nuclear RNA export factor 1-like [K14284]
- 143036801: nuclear RNA export factor 1-like [K14284]
- 143038336: nuclear RNA export factor 1-like [K14284]
- 143041378: nuclear RNA export factor 1-like [K14284]
- Nxt1 (143034483): (RefSeq) NTF2-related export protein 1 isoform X1 [K14285]
- 143034987: exportin-T [K14288]
- Ranbp21 (143040763): exportin-5 [K14289]
- Phax (143025760): phosphorylated adapter RNA export protein [K14291]
- Fs(2)Ket (143033248): (RefSeq) importin subunit beta Fs(2)Ket isoform X1 [K14293]
- Nup50 (143036377): nuclear pore complex protein Nup50 [K14295]
- Rae1 (143032747): mRNA export factor [K14298]
- Nup44A (143027739): nucleoporin SEH1 [K14299]
- Nup133 (143033250): nuclear pore complex protein Nup133 [K14300]
- Nup37 (143035065): nuclear pore complex protein Nup37 [K14302]
- Nup160 (143041811): nuclear pore complex protein Nup160 [K14303]
- Nup75 (143026479): nuclear pore complex protein Nup85 [K14304]
- Nup62 (143029208): nuclear pore complex protein Nup62 [K14306]
- 143038381: nucleoporin p58/p45 [K14307]
- Nup54 (143020835): nuclear pore complex protein Nup54 [K14308]
- 143017779: nuclear pore complex protein Nup93 [K14309]
- Nup205 (143035285): nuclear pore complex protein Nup205 [K14310]
- Nup188 (143039971): nuclear pore complex protein Nup188 [K14311]
- Nup154 (143037874): nuclear pore complex protein Nup155 [K14312]
- Nup35 (143019689): nuclear pore complex protein Nup53 [K14313]
- Gp210 (143017782): nuclear pore complex protein Nup210 [K14314]
- Ndc1 (143029573): nucleoporin NDC1 [K14315]
- 143017476: Ran GTPase-activating protein 1 [K14319]
- 143038919: aladin [K14320]
- 143025259: nucleoporin-like protein 2 [K14321]
- Upf1 (143025576): regulator of nonsense transcripts 1 [K14326; EC 5.6.2.5, 5.6.2.3]
- Upf3 (143022897): regulator of nonsense transcripts 3 [K14328]
- Kap-alpha1 (143025335): importin subunit alpha-6/7 [K15042]
- Tnpo-SR (143038514): transportin-3 [K15436]
- Cse1 (143022161): exportin-2 (importin alpha re-exporter) [K18423]
- Ranbp16 (143020775): exportin-7 [K18460]
- Dbp80 (143021206): ATP-dependent RNA helicase DDX19/DBP5 [K18655; EC 5.6.2.7]
- Gle1 (143025003): nucleoporin GLE1 [K18723]
- Tnpo (143025008): (RefSeq) transportin 1 [K18752]
- msk (143018975): (RefSeq) importin-7 msk isoform X1 [K20223]
- Ipo9 (143023013): (RefSeq) importin 9 isoform X1 [K20224]
- Kr-h2 (143030533): transmembrane protein 33 [K20724]
- Kap-alpha3 (143024666): importin subunit alpha-4/3 [K23583]
- Impbeta11 (143029192): importin-11 [K25201]
- 143025569: exportin-4 [K25203]
